L-proline degradation into L-glutamate in Scheffersomyces stipitis CBS 6054

Class: Amino-acid degradation. Proteins placed by automatic annotation (unreviewed entries).

Sub-pathway: L-glutamate from L-proline
Step 2 of 2: L-glutamate gamma-semialdehyde dehydrogenase (EC 1.2.1.88). Genes: PUT2 (PICST_55391, A3LNR1)
  L-glutamate 5-semialdehyde + NAD(+) + H2O = L-glutamate + NADH + 2 H(+) [RHEA:30235]
